One subsystem of 2754694.3 (emmamglass/ProbioticsAndWomensHealth), a genome-scale metabolic model of Chryseobacterium manosquense: 7 reactions and 12 genes.
The model file names no subsystems; reactions are grouped by the subsystem or pathway that their identifiers have in BiGG, VMH, KEGG or MetaCyc, so a group may be only a fragment of its pathway.
Gene identifiers with a prefix, such as fba:FIC_01428, appear to be sequence matches in KEGG and can belong to other species.

reaction | equation | compartment | EC | gene rule | PMID
GLUTATHIONE PEROXIDASE 6 | H2O2 + 2 GSH -> 2 H2O + Oxidized glutathione | cytosol | 1.11.1.9 | fba:FIC_01428 | -
Isocitrate Dehydrogenase (Nadp+) | NADP + Isocitrate -> NADPH + CO2 + 2-Oxoglutarate | cytosol | 1.1.1.42 | fba:FIC_00973 | -
(5-Glutamyl)-peptide:amino-acid 5-glutamyltransferase | R-S-Glutathione + H2O <-> R-S-Cysteinylglycine + L-Glutamate | cytosol | 2.3.2.2 | cgn:OK18_14865 or roo:G5S37_31785 | -
Glutathione Gamma-Glutamylaminopeptidase | H2O + GSH <-> L-Glutamate + Cys-Gly | cytosol | 2.3.2.2, 3.4.19.13 | cgn:OK18_14865 or roo:G5S37_31785 | -
L-cysteinylglycine dipeptidase | Cys-Gly + H2O <-> L-Cysteine + Glycine | cytosol | 3.4.11.1, 3.4.11.2, 3.4.11.23 | fba:FIC_01558 or tid:Thein_1728 or fgg:FSB75_08120 or ial:IALB_2321 or nco:AAW31_09975 or zga:ZOBELLIA_1238 or chrz:CO230_09010 or nur:ATY38_14835 | -
Cytosol Aminopeptidase | R-S-Cysteinylglycine + H2O <-> Glycine + R-S-Alanine | cytosol | 3.4.11.1, 3.4.11.2, 3.4.11.23 | fba:FIC_01558 or tid:Thein_1728 or fgg:FSB75_08120 or ial:IALB_2321 or nco:AAW31_09975 or zga:ZOBELLIA_1238 or chrz:CO230_09010 or nur:ATY38_14835 | -
Glutathione:L-Amino-Acid 5-Glutamyltransferase | L-Amino acid + GSH <-> (5-L-Glutamyl)-L-amino acid + Cys-Gly | cytosol | 2.3.2.2 | cgn:OK18_14865 or roo:G5S37_31785 | -

Genes: fba:FIC_01558, tid:Thein_1728, fgg:FSB75_08120, ial:IALB_2321, nco:AAW31_09975, zga:ZOBELLIA_1238, chrz:CO230_09010, nur:ATY38_14835, fba:FIC_01428, fba:FIC_00973, cgn:OK18_14865, roo:G5S37_31785

Subsystem: Glutathione metabolism